# Carbohydrate metabolism > sucrose metabolism > degradation > hexokinase

Organism: Olea europaea
Source: MapMan bin assignment (PLAZA 5.0)

Genes assigned to this bin (11):
Oeu011489.1 Oeu015772.1 Oeu015783.1 Oeu015811.1 Oeu018576.1 Oeu024086.1 Oeu025889.1 Oeu046268.1 Oeu059810.1 Oeu061299.2 Oeu062405.1

Identifier: 3.1.4.3
Parent bin: Carbohydrate metabolism > sucrose metabolism > degradation
